Peroxisome - Wallemia mellicola
KEGG pathway wse04146
Organism: Wallemia mellicola (Eukaryotes > Fungi > Basidiomycetes > Wallemiomycetes)
Genes are placed on KEGG's reference pathway by orthology. The organism may not use every step.
Only part of this genome's gene assignments is listed here.
Class: Cellular Processes > Transport and catabolism

[Interactions and regulation (reference wiring, genes placed by orthology)]
- WALSEDRAFT_67176 [PEX1] is linked to WALSEDRAFT_46991 [PEX6] (relation type not given).
- WALSEDRAFT_59129 [PEX5]/WALSEDRAFT_60047 [PEX5] is linked to WALSEDRAFT_46040 [PEX14] (relation type not given).

[Genes]
- WALSEDRAFT_28755: isocitrate dehydrogenase NADP-dependent [K00031; EC 1.1.1.42]
- WALSEDRAFT_59073: nucleotide-binding domain-containing protein [K00273; EC 1.4.3.3]
- WALSEDRAFT_61560: FAD dependent oxidoreductase [K00306; EC 1.5.3.1, 1.5.3.7]
- WALSEDRAFT_9162: FAD dependent oxidoreductase [K00306; EC 1.5.3.1, 1.5.3.7]
- WALSEDRAFT_33062: hypothetical protein [K00477; EC 1.14.11.18]
- WALSEDRAFT_22383: acyltransferase ChoActase/COT/CPT [K00624; EC 2.3.1.7]
- WALSEDRAFT_30750: acyltransferase ChoActase/COT/CPT [K00624; EC 2.3.1.7]
- WALSEDRAFT_58999: acyltransferase ChoActase/COT/CPT [K00624; EC 2.3.1.7]
- WALSEDRAFT_59711: carnitine acetyltransferase [K00624; EC 2.3.1.7]
- WALSEDRAFT_26864: PLP-dependent transferase [K00830; EC 2.6.1.44, 2.6.1.45, 2.6.1.51]
- WALSEDRAFT_33198: acetyl-CoA synthetase-like protein [K01897; EC 6.2.1.3]
- WALSEDRAFT_50428: hypothetical protein [K01897; EC 6.2.1.3]
- WALSEDRAFT_58319: hypothetical protein [K03426; EC 3.6.1.22]
- WALSEDRAFT_65849: catalase-domain-containing protein [K03781; EC 1.11.1.6]
- WALSEDRAFT_30161: manganese and iron superoxide dismutase [K04564; EC 1.15.1.1]
- WALSEDRAFT_42318: manganese and iron superoxide dismutase [K04564; EC 1.15.1.1]
- WALSEDRAFT_60581: manganese and iron superoxide dismutase [K04564; EC 1.15.1.1]
- WALSEDRAFT_30751: thiolase [K07513; EC 2.3.1.16]
- WALSEDRAFT_65881: alpha/beta-hydrolase [K08726; EC 3.3.2.10, 3.1.3.76]
- WALSEDRAFT_59627: FMN-dependent alpha-hydroxy acid dehydrogenase [K11517; EC 1.1.3.15]
- WALSEDRAFT_60185: ClpP/crotonase [K12663; EC 5.3.3.21]
- WALSEDRAFT_37173: NAD(P)-binding protein [K13237; EC 1.3.1.124]
- WALSEDRAFT_56687: hypothetical protein [K13336]
- WALSEDRAFT_67176: AAA-domain-containing protein [K13338; EC 3.6.4.-]
- WALSEDRAFT_46991: AAA-domain-containing protein [K13339; EC 3.6.4.-]
- WALSEDRAFT_59129: TPR-like protein [K13342]
- WALSEDRAFT_60047: TPR-like protein [K13342]
- WALSEDRAFT_46040: hypothetical protein [K13343]
- WALSEDRAFT_35907: hypothetical protein [K13345]
- WALSEDRAFT_13720: mitochondrial carrier [K13354]
